L-rhamnose degradation in Pantoea cypripedii

Class: Carbohydrate degradation. Proteins placed by automatic annotation (unreviewed entries).

Sub-pathway: glycerone phosphate from L-rhamnose
Step 1 of 3: L-rhamnose isomerase (EC 5.3.1.14). Genes: rhaA (HA50_10075, A0A1X1EUU6)
  L-rhamnopyranose = L-rhamnulose [RHEA:23160]
Step 2 of 3: rhamnulokinase (EC 2.7.1.5). Genes: rhaB (HA50_10080, A0A1X1EUW8)
  L-rhamnulose + ATP = L-rhamnulose 1-phosphate + ADP + H(+) [RHEA:20117]
Step 3 of 3: rhamnulose-1-phosphate aldolase (EC 4.1.2.19). Genes: rhaD (HA50_10070, A0A1X1EUJ7)
  L-rhamnulose 1-phosphate = (S)-lactaldehyde + dihydroxyacetone phosphate [RHEA:19689]
